ATP-driven transport in Carnobacterium gallinarum DSM 4847 MT44
Subsystem of EMBL GEMs Carnobacterium gallinarum DSM 4847 MT44, a genome-scale metabolic model of Carnobacterium gallinarum DSM 4847 MT44. It holds 3 reactions and 8 genes.
The model file names no subsystems; reactions are grouped by the subsystem or pathway that their identifiers have in BiGG, VMH, KEGG or MetaCyc, so a group may be only a fragment of its pathway.

- ATP [cytosol] + H2O [cytosol] + L-Arginine [extracellular space] → ADP [cytosol] + L-Arginine [cytosol] + H+ [cytosol] + Phosphate [cytosol]. L-arginine transport via ABC system (EC 3.6.3.21), encoded by WP_034558580.1 and WP_034558582.1 and WP_034563011.1.
- ATP [cytosol] + H2O [cytosol] + Raffinose [extracellular space] → ADP [cytosol] + H+ [cytosol] + Phosphate [cytosol] + Raffinose [cytosol]. Raffinose transport via ABC system (import), no gene assigned.
- ATP [cytosol] + H2O [cytosol] + L-Threonine [extracellular space] → ADP [cytosol] + H+ [cytosol] + Phosphate [cytosol] + L-Threonine [cytosol]. L-threonine transport via ABC system, encoded by WP_034560239.1 and WP_034560241.1 and WP_034560242.1 and WP_034560244.1 and WP_034560246.1.